A KEGG organism pathway
Organism: Bifidobacterium fermentum (Prokaryotes > Bacteria > Actinomycetota > Bifidobacterium)
Genes are placed on KEGG's reference pathway by orthology. The organism may not use every step.

## Reaction sequence 1 (genes listed for only part of it)
1. Ascorbate => L-Ascorbate 6-phosphate. Protein N(pi)-phospho-L-histidine + Ascorbate <=> Protein histidine + L-Ascorbate 6-phosphate (R07671, EC 2.7.1.194). Catalysed by ascorbate PTS system EIIA or EIIAB component: QN062_06845; ascorbate PTS system EIIB component: QN062_06850; ascorbate PTS system EIIC component: QN062_06855.
2. L-Ascorbate 6-phosphate => 3-Dehydro-L-gulonate 6-phosphate. Reaction R07677. No gene is listed for this step.
3. 3-Dehydro-L-gulonate 6-phosphate => L-Xylulose 5-phosphate. 3-Dehydro-L-gulonate 6-phosphate + H+ <=> L-Xylulose 5-phosphate + CO2 (R07125, EC 4.1.1.85). Catalysed by 3-dehydro-L-gulonate-6-phosphate decarboxylase: QN062_08905.
4. L-Xylulose 5-phosphate => L-Ribulose 5-phosphate. L-Ribulose 5-phosphate <=> L-Xylulose 5-phosphate (R03244, EC 5.1.3.22). Catalysed by L-ribulose-5-phosphate 3-epimerase: QN062_08910.
5. L-Ribulose 5-phosphate <=> D-Xylulose 5-phosphate (R05850, EC 5.1.3.4). Catalysed by L-ribulose-5-phosphate 4-epimerase: QN062_01225, QN062_08925.

## Further reactions
* UDP-glucose => UDP-glucuronate. UDP-glucose + H2O + 2 NAD+ <=> UDP-glucuronate + 2 NADH + 2 H+ (R00286, EC 1.1.1.22). Catalysed by UDPglucose 6-dehydrogenase: QN062_05355.

Name of this pathway: Ascorbate and aldarate metabolism - Bifidobacterium fermentum
KEGG pathway bfk00053
Class: Metabolism > Carbohydrate metabolism
